Gluconeogenesis in Saccharomyces cerevisiae S288C
Subsystem of allMatrix (Yeast-Species-GEMs, otherchanges), a genome-scale metabolic model of Saccharomyces cerevisiae S288C. It holds 71 reactions and 45 genes.

- 3-methyl-2-oxobutanoate + H+ -> CO2 + isobutyraldehyde in the cytoplasm. 3-methyl-2-oxobutanoate decarboxylase (EC 4.1.1.-, 4.1.1.1, 4.1.1.43, 4.1.1.74), encoded by THI3 [YDL080C].
- H+ + isobutyraldehyde + NADH -> isobutanol + NAD in the cytoplasm. aldehyde dehydrogenase (isobutyl alcohol, NAD) (EC 1.1.1.-, 1.1.1.1, 1.1.1.284), encoded by ADH3 [YMR083W] or SFA1 [YDL168W].
- H+ + isobutyraldehyde + NADPH -> isobutanol + NADP(+) in the cytoplasm. aldehyde dehydrogenase (isobutyl alcohol, NADP) (EC 1.1.1.2), encoded by ADH7 [YCR105W] or yHMPu5000035047_Barnettozyma_pratensis@Seq_382 or Candida_versatilis@Seq_1302.
- acetaldehyde + H2O + NADP(+) -> acetate + 2 H+ + NADPH in the cytoplasm. aldehyde dehydrogenase (acetaldehyde, NADP) (EC 1.2.1.4), encoded by ALD5 [YER073W].
- acetate + ATP + CoA -> acetyl-CoA + AMP + diphosphate in the cytoplasm. acetyl-CoA synthetase (EC 6.2.1.1), encoded by ACS1 [YAL054C].
- H2O + indol-3-ylacetaldehyde + NADP(+) -> 2 H+ + indole-3-acetate + NADPH in the cytoplasm. aldehyde dehydrogenase (indole-3-acetaldehyde, NADP) (EC 1.2.1.4), encoded by ALD5 [YER073W].
- (S)-3-methyl-2-oxopentanoate + H+ -> 2-methylbutanal + CO2 in the cytoplasm. 3-methyl-2-oxopentanoate decarboxylase (EC 4.1.1.-, 4.1.1.1, 4.1.1.43, 4.1.1.74), encoded by THI3 [YDL080C].
- 2-methylbutanal + H+ + NADH -> 2-methylbutanol + NAD in the cytoplasm. aldehyde dehydrogenase (2-methylbutanol, NAD) (EC 1.1.1.-, 1.1.1.1, 1.1.1.284), encoded by ADH3 [YMR083W] or SFA1 [YDL168W].
- 2-methylbutanal + H+ + NADPH -> 2-methylbutanol + NADP(+) in the cytoplasm. aldehyde dehydrogenase (2-methylbutanol, NADP) (EC 1.1.1.-, 1.1.1.2), encoded by ADH7 [YCR105W] or GCY1 [YOR120W].
- 4-methyl-2-oxopentanoate + H+ -> 3-methylbutanal + CO2 in the cytoplasm. 4-methyl-2-oxopentanoate decarboxylase (EC 4.1.1.-), encoded by THI3 [YDL080C].
- 3-methylbutanal + H+ + NADH -> isoamylol + NAD in the cytoplasm. aldehyde dehydrogenase (isoamyl alcohol, NAD) (EC 1.1.1.-, 1.1.1.1, 1.1.1.284), encoded by ADH3 [YMR083W] or SFA1 [YDL168W].
- 3-methylbutanal + H+ + NADPH -> isoamylol + NADP(+) in the cytoplasm. aldehyde dehydrogenase (isoamyl alcohol, NADP) (EC 1.1.1.2), encoded by ADH7 [YCR105W].
- acetate + ATP + CoA -> acetyl-CoA + AMP + diphosphate in the nucleus. acetyl-CoA synthetase nuclear (EC 6.2.1.1), encoded by ACS1 [YAL054C].
- acetaldehyde + H+ + NADH -> ethanol + NAD in the mitochondrion. mitochondrial alcohol dehydrogenase (EC 1.1.1.1), encoded by ADH4 [YGL256W] or ADH3 [YMR083W].
- 2-methylbutanal + H+ + NADH -> 2-methylbutanol + NAD in the mitochondrion. aldehyde dehydrogenase (2-methylbutanol, NAD) (EC 1.1.1.1), encoded by ADH4 [YGL256W] or ADH3 [YMR083W].
- H+ + NADH + phenylacetaldehyde -> 2-phenylethanol + NAD in the cytoplasm. aldehyde dehydrogenase (2-phenylethanol, NAD) (EC 1.1.1.-, 1.1.1.1, 1.1.1.284), encoded by ADH3 [YMR083W] or SFA1 [YDL168W].
- H+ + NADH + phenylacetaldehyde -> 2-phenylethanol + NAD in the mitochondrion. aldehyde dehydrogenase (2-phenylethanol, NAD) (EC 1.1.1.1), encoded by ADH4 [YGL256W] or ADH3 [YMR083W].
- H+ + NADPH + phenylacetaldehyde -> 2-phenylethanol + NADP(+) in the cytoplasm. aldehyde dehydrogenase (2-phenylethanol, NADP) (EC 1.1.1.2), encoded by ADH7 [YCR105W].
- 3-aminopropanal + H2O + NAD -> beta-alanine + 2 H+ + NADH in the cytoplasm. aldehyde dehydrogenase (3-aminopropanal, NAD) (EC 1.2.1.3), encoded by HFD1 [YMR110C] or ALD2 [YMR170C] or Schizosaccharomyces_pombe@Seq_1059.
- acetaldehyde + H2O + NAD -> acetate + 2 H+ + NADH in the mitochondrion. aldehyde dehydrogenase (acetylaldehyde, NAD) (EC 1.2.1.5), encoded by ALD5 [YER073W].
- acetate + ATP + CoA -> acetyl-CoA + AMP + diphosphate in the mitochondrion. acetyl-CoA synthetase (EC 6.2.1.1), encoded by ACS1 [YAL054C].
- acetaldehyde + H2O + NADP(+) -> acetate + 2 H+ + NADPH in the mitochondrion. aldehyde dehydrogenase (acetylaldehyde, NADP) (EC 1.2.1.5), encoded by ALD5 [YER073W].
- H2O + indol-3-ylacetaldehyde + NAD -> 2 H+ + indole-3-acetate + NADH in the mitochondrion. aldehyde dehydrogenase (indole-3-acetaldehyde, NAD) (EC 1.2.1.5), encoded by ALD5 [YER073W].
- H2O + indol-3-ylacetaldehyde + NADP(+) -> 2 H+ + indole-3-acetate + NADPH in the mitochondrion. aldehyde dehydrogenase (indole-3-acetaldehyde, NADP) (EC 1.2.1.5), encoded by ALD5 [YER073W].
- 3-methylbutanal + H+ + NADH -> isoamylol + NAD in the mitochondrion. aldehyde dehydrogenase (isoamyl alcohol, NAD) (EC 1.1.1.1), encoded by ADH4 [YGL256W] or ADH3 [YMR083W].
- H+ + isobutyraldehyde + NADH -> isobutanol + NAD in the mitochondrion. aldehyde dehydrogenase (isobutyl alcohol, NAD) (EC 1.1.1.1), encoded by ADH4 [YGL256W] or ADH3 [YMR083W].
- H2O + NAD + phenylacetaldehyde -> 2 H+ + NADH + phenylacetic acid in the cytoplasm. aldehyde dehydrogenase (phenylacetaldehyde, NAD) (EC 1.2.1.3), encoded by ALD2 [YMR170C] or yHMPu5000035268_Wickerhamomyces_hampshirensis@Seq_4803 or Stagonospora_nodorum@Seq_5750 or yHMPu5000034952_Citeromyces_siamensis@Seq_7735.
- H+ + indol-3-ylacetaldehyde + NADH -> NAD + tryptophol in the mitochondrion. aldehyde dehydrogenase (tryptophol, NAD) (EC 1.1.1.1), encoded by ADH4 [YGL256W] or ADH3 [YMR083W].
- 4-aminobutanal + H2O + NAD -> gamma-aminobutyrate + 2 H+ + NADH in the mitochondrion. Aminobutyraldehyde dehydrogenase (EC 1.2.1.5), encoded by ALD5 [YER073W].
- D-fructose 1-phosphate <-> D-glyceraldehyde + dihydroxyacetone phosphate in the cytoplasm. D-fructose 1-phosphate D-glyceraldehyde-3-phosphate-lyase (EC 4.1.2.13), encoded by FBA1 [YKL060C].
- D-fructose 1,6-bisphosphate <-> dihydroxyacetone phosphate + glyceraldehyde 3-phosphate in the cytoplasm. fructose-bisphosphate aldolase (EC 4.1.2.13), encoded by FBA1 [YKL060C].
- sedoheptulose 1,7-bisphosphate <-> D-erythrose 4-phosphate + dihydroxyacetone phosphate in the cytoplasm. sedoheptulose 1,7-bisphosphate D-glyceraldehyde-3-phosphate-lyase (EC 4.1.2.13), encoded by FBA1 [YKL060C].
- dihydroxyacetone phosphate <-> glyceraldehyde 3-phosphate in the cytoplasm. triose-phosphate isomerase (EC 5.3.1.1), encoded by TPI1 [YDR050C].
- glyceraldehyde 3-phosphate + NAD + phosphate <-> 1,3-bisphospho-D-glycerate + H+ + NADH in the cytoplasm. glyceraldehyde-3-phosphate dehydrogenase (EC 1.2.1.12), encoded by TDH2 [YJR009C].
- 1,3-bisphospho-D-glycerate <-> 2,3-bisphospho-D-glyceric acid + H+ in the cytoplasm. diphosphoglyceromutase (EC 5.4.2.11), encoded by GPM1 [YKL152C].
- 1,3-bisphospho-D-glycerate + ADP <-> 3-phosphonato-D-glycerate(3-) + ATP in the cytoplasm. phosphoglycerate kinase (EC 2.7.2.3), encoded by PGK1 [YCR012W].
- 3-phosphonato-D-glycerate(3-) <-> 2-phospho-D-glyceric acid in the cytoplasm. phosphoglycerate mutase (EC 5.4.2.11), encoded by YOR283W or GPM1 [YKL152C].
- 2-phospho-D-glyceric acid <-> H2O + phosphoenolpyruvate in the cytoplasm. enolase (EC 4.2.1.11), encoded by ERR2 [YPL281C].
- ADP + H+ + phosphoenolpyruvate -> ATP + pyruvate in the cytoplasm. pyruvate kinase (EC 2.7.1.40), encoded by PYK2 [YOR347C].
- H+ + pyruvate -> acetaldehyde + CO2 in the cytoplasm. pyruvate decarboxylase (EC 4.1.1.-, 4.1.1.1, 4.1.1.43, 4.1.1.74), encoded by THI3 [YDL080C].
- 2 acetaldehyde -> (R)-acetoin in the cytoplasm. acetaldehyde condensation (EC 4.1.1.-, 4.1.1.1, 4.1.1.43, 4.1.1.74), encoded by THI3 [YDL080C].
- acetaldehyde + H+ + pyruvate -> (R)-acetoin + CO2 in the cytoplasm. pyruvate decarboxylase (acetoin-forming) (EC 4.1.1.-, 4.1.1.1, 4.1.1.43, 4.1.1.74), encoded by THI3 [YDL080C].
- acetaldehyde + H+ + NADH -> ethanol + NAD in the cytoplasm. alcohol dehydrogenase, (acetaldehyde to ethanol) (EC 1.1.1.1), encoded by ADH3 [YMR083W].
- ethanol + NAD -> acetaldehyde + H+ + NADH in the cytoplasm. alcohol dehydrogenase (ethanol to acetaldehyde) (EC 1.1.1.1), encoded by ADH3 [YMR083W].
- acetaldehyde + H2O + NAD -> acetate + H+ + NADH in the cytoplasm. acetaldehyde dehydrogenase (EC 1.2.1.3), encoded by HFD1 [YMR110C] or ALD2 [YMR170C] or ALD5 [YER073W].
- formaldehyde + glutathione + NAD -> H+ + NADH + S-formylglutathione in the cytoplasm. formaldehyde dehydrogenase (EC 1.1.1.-, 1.1.1.1, 1.1.1.284), encoded by SFA1 [YDL168W].
- L-glycine + NAD + THF -> 5,10-methylenetetrahydrofolate + ammonium + CO2 + NADH in the mitochondrion. glycine cleavage system (EC 1.4.4.2, 1.8.1.4, 2.1.2.10), encoded by GCV3 [YAL044C] and GCV1 [YDR019C] and LPD1 [YFL018C] and GCV2 [YMR189W].
- ATP + D-fructose -> ADP + D-fructose 6-phosphate + H+ in the cytoplasm. hexokinase (D-fructose:ATP) (EC 2.7.1.1), encoded by NGK1 [YLR446W] or HXK2 [YGL253W].
- D-glucose 6-phosphate <-> D-fructose 6-phosphate in the cytoplasm. glucose-6-phosphate isomerase (EC 5.3.1.9), encoded by PGI1 [YBR196C].
- ATP + D-fructose 6-phosphate -> ADP + D-fructose 1,6-bisphosphate + H+ in the cytoplasm. phosphofructokinase (EC 2.7.1.11), encoded by PFK1 [YGR240C].
- D-fructose 1,6-bisphosphate + H2O -> D-fructose 6-phosphate + phosphate in the cytoplasm. fructose-bisphosphatase (EC 3.1.3.11), encoded by FBP1 [YLR377C].
- ATP + D-glucose -> ADP + D-glucose 6-phosphate + H+ in the cytoplasm. hexokinase (D-glucose:ATP) (EC 2.7.1.1, 2.7.1.2), encoded by NGK1 [YLR446W] or EMI2 [YDR516C] or HXK2 [YGL253W].
- D-glucose 6-phosphate <-> D-glucose 1-phosphate in the cytoplasm. phosphoglucomutase (EC 5.4.2.2), encoded by PGM1 [YKL127W].
- ATP + D-mannose -> ADP + D-mannose 6-phosphate + H+ in the cytoplasm. hexokinase (D-mannose:ATP) (EC 2.7.1.1), encoded by NGK1 [YLR446W] or HXK2 [YGL253W].
- H+ + indole-3-pyruvate -> CO2 + indol-3-ylacetaldehyde in the cytoplasm. indole-3-pyruvate decarboxylase (EC 4.1.1.-, 4.1.1.1, 4.1.1.43, 4.1.1.74), encoded by THI3 [YDL080C].
- H+ + indol-3-ylacetaldehyde + NADH -> NAD + tryptophol in the cytoplasm. aldehyde dehydrogenase (tryptophol, NAD) (EC 1.1.1.-, 1.1.1.1, 1.1.1.284), encoded by ADH3 [YMR083W] or SFA1 [YDL168W].
- ATP + oxaloacetate -> ADP + CO2 + phosphoenolpyruvate in the cytoplasm. phosphoenolpyruvate carboxykinase (EC 4.1.1.49), encoded by PCK1 [YKR097W].
- alpha-D-ribose 1-phosphate(2-) <-> ribose-5-phosphate in the cytoplasm. phosphopentomutase (EC 5.4.2.2, 5.4.2.7), encoded by PGM1 [YKL127W] or PRM15 [YMR278W].
- CoA + NAD + pyruvate -> acetyl-CoA + CO2 + NADH in the mitochondrion. pyruvate dehydrogenase (EC 1.2.4.1, 1.8.1.4, 2.3.1.12), encoded by PDB1 [YBR221C] and PDA1 [YER178W] and LPD1 [YFL018C] and PDX1 [YGR193C] and LAT1 [YNL071W].
- 5,10-methenyl-THF + H2O -> 5-formyltetrahydrofolic acid + H+ in the mitochondrion. tetrahydrofolate aminomethyltransferase (EC 1.4.4.2, 1.8.1.4, 2.1.2.10), encoded by GCV3 [YAL044C] and GCV1 [YDR019C] and LPD1 [YFL018C] and GCV2 [YMR189W].
- UDP-D-glucose <-> UDP-D-galactose in the cytoplasm. UDPglucose 4-epimerase (EC 5.1.3.2, 5.1.3.3), encoded by GAL10 [YBR019C].
- H+ + L-glycine + lipoamide -> CO2 + S(8)-aminomethyldihydrolipoamide in the mitochondrion. glycine-cleavage complex (lipoamide) (EC 1.4.4.2, 1.8.1.4, 2.1.2.10), encoded by GCV3 [YAL044C] and GCV1 [YDR019C] and LPD1 [YFL018C] and GCV2 [YMR189W].
- S(8)-aminomethyldihydrolipoamide + THF -> 5,10-methylenetetrahydrofolate + ammonium + dihydrolipoamide in the mitochondrion. glycine-cleavage system (lipoamide) (EC 1.4.4.2, 1.8.1.4, 2.1.2.10), encoded by GCV3 [YAL044C] and GCV1 [YDR019C] and LPD1 [YFL018C] and GCV2 [YMR189W].
- dihydrolipoamide + NAD -> H+ + lipoamide + NADH in the mitochondrion. glycine-cleavage complex (lipoamide) (EC 1.2.4.2, 1.4.4.2, 1.8.1.4, 2.1.2.10, 2.3.1.61), encoded by (GCV3 [YAL044C] and GCV1 [YDR019C] and LPD1 [YFL018C] and GCV2 [YMR189W]) or (KGD2 [YDR148C] and LPD1 [YFL018C] and KGD1 [YIL125W]).
- 2-oxoglutarate + H+ + lipoamide -> CO2 + S(8)-succinyldihydrolipoamide in the mitochondrion. oxoglutarate dehydrogenase (lipoamide) (EC 1.2.4.2, 1.8.1.4, 2.3.1.61), encoded by KGD2 [YDR148C] and LPD1 [YFL018C] and KGD1 [YIL125W].
- CoA + S(8)-succinyldihydrolipoamide -> dihydrolipoamide + succinyl-CoA in the mitochondrion. oxoglutarate dehydrogenase (dihydrolipoamide S-succinyltransferase) (EC 1.2.4.2, 1.8.1.4, 2.3.1.61), encoded by KGD2 [YDR148C] and LPD1 [YFL018C] and KGD1 [YIL125W].
- H+ + L-glycine + lipoylprotein -> CO2 + S(8)-aminomethyldihydrolipoylprotein in the mitochondrion. glycine-cleavage complex (lipoylprotein) (EC 1.4.4.2, 1.8.1.4, 2.1.2.10), encoded by GCV3 [YAL044C] and GCV1 [YDR019C] and LPD1 [YFL018C] and GCV2 [YMR189W].
- S(8)-aminomethyldihydrolipoylprotein + THF -> 5,10-methylenetetrahydrofolate + ammonium + dihydrolipoylprotein in the mitochondrion. glycine-cleavage complex (lipoylprotein) (EC 1.4.4.2, 1.8.1.4, 2.1.2.10), encoded by GCV3 [YAL044C] and GCV1 [YDR019C] and LPD1 [YFL018C] and GCV2 [YMR189W].
- dihydrolipoylprotein + NAD -> H+ + lipoylprotein + NADH in the mitochondrion. glycine-cleavage complex (lipoylprotein) (EC 1.4.4.2, 1.8.1.4, 2.1.2.10), encoded by GCV3 [YAL044C] and GCV1 [YDR019C] and LPD1 [YFL018C] and GCV2 [YMR189W].
- ATP + sedoheptulose 7-phosphate -> ADP + H+ + sedoheptulose 1,7-bisphosphate in the cytoplasm. phosphofructokinase (s7p) (EC 2.7.1.11), encoded by PFK1 [YGR240C].
- sedoheptulose 1,7-bisphosphate -> phosphate + sedoheptulose 7-phosphate in the cytoplasm. sedoheptulose bisphosphatase (EC 3.1.3.37), encoded by SHB17 [YKR043C].

Genes: THI3, ACS1, ADH3, ADH4, SFA1, ADH7, GCY1, HFD1, ALD2, Schizosaccharomyces_pombe@Seq_1059, ALD5, yHMPu5000035047_Barnettozyma_pratensis@Seq_382, Candida_versatilis@Seq_1302, yHMPu5000035268_Wickerhamomyces_hampshirensis@Seq_4803, Stagonospora_nodorum@Seq_5750, yHMPu5000034952_Citeromyces_siamensis@Seq_7735, FBA1, GPM1, ERR2, FBP1, PGI1, TDH2, GCV3, GCV1, LPD1, GCV2, KGD2, KGD1, NGK1, HXK2, EMI2, PCK1, PFK1, PGM1, PGK1, YOR283W, PRM15, PDB1, PDA1, PDX1, LAT1, PYK2, TPI1, GAL10, SHB17